Protein biosynthesis > ribosome biogenesis > rRNA biosynthesis > post-transcriptional rRNA modification > methylation > C/D small nucleolar ribonucleoprotein (snoRNP) rRNA methylation complex > methyltransferase component Nop1/fibrillarin
Anthoceros agrestis, MapMan bin assignment (PLAZA 5.0)

Identifier: 17.1.1.2.1.5.1
Parent bin: Protein biosynthesis > ribosome biogenesis > rRNA biosynthesis > post-transcriptional rRNA modification > methylation > C/D small nucleolar ribonucleoprotein (snoRNP) rRNA methylation complex

Genes assigned to this bin (1):
- AagrBONN_evm.TU.Sc2ySwM_228.5183
